Organism: Pedobacter frigoris. Proteins placed by automatic annotation (unreviewed entries).

Sub-pathway: chorismate from D-erythrose 4-phosphate and phosphoenolpyruvate
Step 3 of 7: 3-dehydroquinate dehydratase (EC 4.2.1.10). Genes: aroQ (FA047_05160, A0A4U1CPR2)
  3-dehydroquinate = 3-dehydroshikimate + H2O [RHEA:21096]
Step 5 of 7: shikimate kinase (EC 2.7.1.71). Genes: aroK (FA047_17665, A0A4V5NYL1)
  shikimate + ATP = 3-phosphoshikimate + ADP + H(+) [RHEA:13121]
Step 6 of 7: 3-phosphoshikimate 1-carboxyvinyltransferase (EC 2.5.1.19). Genes: aroA (FA047_02600, A0A4U1CNI0)
  3-phosphoshikimate + phosphoenolpyruvate = 5-O-(1-carboxyvinyl)-3-phosphoshikimate + phosphate [RHEA:21256]
Step 7 of 7: chorismate synthase (EC 4.2.3.5). Genes: aroC (FA047_02595, A0A4V5NZK5)
  5-O-(1-carboxyvinyl)-3-phosphoshikimate = chorismate + phosphate [RHEA:21020]

Pathway: chorismate biosynthesis (metabolic intermediate biosynthesis) in Pedobacter frigoris.
